Path2Models BMID000000141339: Arginine and proline metabolism
Organism: Anolis carolinensis
47 reactions and 42 genes.
The model assigns no subsystems; reactions are grouped by the KEGG pathway of their KEGG reaction, so a group may be only a fragment of its pathway. Arrows are two-way because the pipeline did not curate directions.

1. L-Glutamate:ammonia ligase (ADP-forming), EC 6.3.1.2
   H(+) + L-glutamine zwitterion + ADP + phosphate <-> NH4(+) + ATP + L-glutamate  (intracellular)
   Genes: glul or gls2 or gls

2. L-glutamate:NAD+ oxidoreductase (deaminating), EC 1.4.1.2, 1.4.1.3, 1.4.1.4
   H2O + NAD(+) + L-glutamate <-> H(+) + NADH(2-) + NH4(+) + 2-oxoglutarate  (intracellular)
   Genes: glud1

3. L-Glutamate:NADP+ oxidoreductase (deaminating), EC 1.4.1.13, 1.4.1.2, 1.4.1.3, 1.4.1.4
   H2O + NADP(+) + L-glutamate <-> H(+) + NH4(+) + 2-oxoglutarate + NADPH  (intracellular)
   Genes: glud1

4. L-Ornithine:2-oxo-acid aminotransferase, EC 2.6.1.13
   L-ornithinium(1+) + 2-oxoglutarate <-> L-glutamic 5-semialdehyde zwitterion + L-glutamate  (intracellular)
   Genes: oat

5. L-glutamate-5-semialdehyde:NADP+ 5-oxidoreductase (phosphorylating), EC 1.2.1.41
   H(+) + L-gamma-glutamyl phosphate(2-) + NADPH <-> L-glutamic 5-semialdehyde zwitterion + NADP(+) + phosphate  (intracellular)
   Genes: aldh18a1

6. L-Proline:NADP+ 5-oxidoreductase, EC 1.5.1.2
   2 H(+) + (S)-1-pyrroline-5-carboxylate + NADPH <-> L-proline + NADP(+)  (intracellular)
   Genes: pycr1 or pycr3 or prodh

7. trans-4-Hydroxy-L-proline:NADP+ 5-oxidoreductase, EC 1.5.1.12, 1.5.1.2
   H(+) + H(+) + NADPH + 1-pyrroline-3-hydroxy-5-carboxylate <-> NADP(+) + trans-4-hydroxy-L-proline zwitterion  (intracellular)
   Genes: pycr1 or pycr3 or prodh2

8. L-Proline,2-oxoglutarate:oxygen oxidoreductase (4-hydroxylating), EC 1.14.11.-, 1.14.11.2, 1.14.11.29
   CO(2) + succinate(2-) + trans-4-hydroxy-L-proline zwitterion <-> L-proline + 2-oxoglutarate + dioxygen  (intracellular)
   Genes: p4ha1 or p4ha2

9. L-erythro-4-hydroxyglutamate:2-oxoglutarate aminotransferase, EC 2.6.1.1, 2.6.1.23
   2-oxoglutarate + 4-hydroxy-L-glutamate(1-) <-> L-glutamate + D-4-hydroxy-2-oxoglutarate  (intracellular)
   Genes: got1 or got2

10. D-Aspartate:2-oxoglutarate aminotransferase, EC 2.6.1.21
   4-hydroxy-L-glutamate(1-) + oxaloacetate <-> D-4-hydroxy-2-oxoglutarate + D-aspartate(1-)  (intracellular)
   Genes: got1 or got2

11. L-Glutamine amidohydrolase, EC 1.4.1.13, 1.4.7.1, 3.5.1.2, 3.5.1.38, 4.3.3.6, 6.3.5.4, 6.3.5.5
   H2O + L-glutamine zwitterion <-> NH4(+) + L-glutamate  (intracellular)
   Genes: gls2 or gls or glul

12. ATP:L-glutamate 5-phosphotransferase, EC 2.7.2.11
   ATP + L-glutamate <-> L-gamma-glutamyl phosphate(2-) + ADP  (intracellular)
   Genes: aldh18a1

13. N2-Acetyl-L-ornithine:L-glutamate N-acetyltransferase, EC 2.3.1.35
   L-ornithinium(1+) + N-acetyl-L-glutamate(2-) <-> N(2)-acetyl-L-ornithine zwitterion + L-glutamate  (intracellular)
   Genes: acy1

14. N2-Acetyl-L-ornithine amidohydrolase, EC 3.5.1.14, 3.5.1.16
   H2O + N(2)-acetyl-L-ornithine zwitterion <-> L-ornithinium(1+) + acetate  (intracellular)
   Genes: acy1

15. L-Arginine:glycine amidinotransferase, EC 2.1.4.1
   L-ornithinium(1+) + guanidinoacetic acid zwitterion <-> glycine + L-argininium(1+)  (intracellular)
   Genes: gatm

16. L-Arginine amidinohydrolase, EC 3.5.3.1
   H2O + L-argininium(1+) <-> L-ornithinium(1+) + urea  (intracellular)
   Genes: arg2

17. Carbamoyl-phosphate:L-ornithine carbamoyltransferase, EC 2.1.3.3
   H(+) + L-citrulline zwitterion + phosphate <-> L-ornithinium(1+) + carbamoyl phosphate(2-)  (intracellular)
   Genes: otc

18. L-Arginine:4-aminobutanoate amidinotransferase, EC 2.1.4.1
   L-ornithinium(1+) + 4-guanidinobutanoic acid zwitterion <-> 4-aminobutanoate + L-argininium(1+)  (intracellular)
   Genes: gatm

19. 4-Aminobutyraldehyde:NAD+ oxidoreductase, EC 1.2.1.3
   H2O + 4-ammoniobutanal + NADP(+) <-> 2 H(+) + 4-aminobutanoate + NADPH  (intracellular)
   Genes: aldh9a1 or aldh2 or aldh7a1 or LOC100562914

20. 4-aminobutanal:NAD+ 1-oxidoreductase, EC 1.2.1.-, 1.2.1.19, 1.2.1.3
   H2O + 4-ammoniobutanal + NAD(+) <-> 2 H(+) + NADH(2-) + 4-aminobutanoate  (intracellular)
   Genes: aldh9a1 or aldh2 or aldh7a1 or LOC100562914

21. L-histidine:4-aminobutanoate ligase (AMP-forming), EC 6.3.2.11
   H(+) + diphosphate(3-) + AMP + homocarnosine <-> L-histidine zwitterion + 4-aminobutanoate + ATP  (intracellular)
   Genes: carns1

22. alpha-Aminobutyryl histidine hydrolase, EC 3.4.13.18, 3.4.13.20, 3.4.13.3
   H2O + homocarnosine <-> L-histidine zwitterion + 4-aminobutanoate  (intracellular)
   Genes: cndp2 or LOC100554161

23. 4-Guanidinobutanoate amidinohydrolase, EC 3.5.3.7
   urea + 4-aminobutanoate <-> 4-guanidinobutanoic acid zwitterion + H2O  (intracellular)
   Genes: gatm

24. L-Proline:NAD+ 5-oxidoreductase, EC 1.5.1.2, 1.5.99.8
   H(+) + H(+) + NADH(2-) + (S)-1-pyrroline-5-carboxylate <-> L-proline + NAD(+)  (intracellular)
   Genes: pycr1 or pycr3 or prodh

25. trans-4-Hydroxy-L-proline:NAD+ 5-oxidoreductase, EC 1.5.1.12, 1.5.1.2
   H(+) + H(+) + NADH(2-) + 1-pyrroline-3-hydroxy-5-carboxylate <-> NAD(+) + trans-4-hydroxy-L-proline zwitterion  (intracellular)
   Genes: pycr1 or pycr3 or prodh2

26. trans-4-Hydroxy-L-proline:(acceptor) oxidoreductase, EC 1.5.-.-, 1.5.1.12, 1.5.99.8
   H(+) + FADH2 + 1-pyrroline-3-hydroxy-5-carboxylate <-> trans-4-hydroxy-L-proline zwitterion + FAD  (intracellular)
   Genes: prodh2 or pycr1 or pycr3

27. L-erythro-4-Hydroxyglutamate:NAD+ oxidoreductase, EC 1.5.1.12, 1.5.99.8
   H2O + L-4-hydroxyglutamate semialdehyde + NAD(+) <-> 2 H(+) + NADH(2-) + 4-hydroxy-L-glutamate(1-)  (intracellular)
   Genes: prodh

28. N4-Acetylaminobutanal:NAD+ oxidoreductase, EC 1.2.1.3
   2 H(+) + NADH(2-) + 4-acetamidobutanoate <-> 4-acetamidobutanal + H2O + NAD(+)  (intracellular)
   Genes: aldh9a1 or aldh2 or aldh7a1 or LOC100562914

29. N-Acetylputrescine:oxygen oxidoreductase(deaminating)(flavin-containing), EC 1.4.3.4
   H(+) + NH4(+) + 4-acetamidobutanal + hydrogen peroxide <-> H(+) + N-acetylputrescinium + H2O + dioxygen  (intracellular)
   Genes: maoa or LOC100564380

30. acetyl-CoA:putrescine N-acetyltransferase, EC 2.3.1.57
   H(+) + N-acetylputrescinium + CoA <-> putrescine + acetyl-CoA(4-)  (intracellular)
   Genes: sat1

31. S-adenosylmethioninamine:putrescine 3-aminopropyltransferase, EC 2.5.1.16
   H(+) + spermidine(3+) + 5'-S-methyl-5'-thioadenosine <-> putrescine + S-adenosylmethioninaminium  (intracellular)
   Genes: srm

32. S-adenosyl-L-methionine carboxy-lyase [(5-deoxy-5-adenosyl)(3-aminopropyl)methylsulfonium-forming], EC 4.1.1.50
   H(+) + S-adenosyl-L-methionine <-> CO(2) + S-adenosylmethioninaminium  (intracellular)
   Genes: amd1

33. S-adenosylmethioninamine:spermidine 3-aminopropyltransferase, EC 2.5.1.16, 2.5.1.22
   H(+) + 5'-S-methyl-5'-thioadenosine + spermine(4+) <-> spermidine(3+) + S-adenosylmethioninaminium  (intracellular)
   Genes: sms or srm

34. Carbon-dioxide:ammonia ligase (ADP-forming,carbamate-phosphorylating), EC 6.3.4.16
   3 H(+) + carbamoyl phosphate(2-) + 2 ADP + phosphate <-> CO(2) + NH4(+) + H2O + 2 ATP  (intracellular)
   Genes: cps1

35. L-arginine carboxy-lyase (agmatine-forming), EC 4.1.1.19
   H(+) + L-argininium(1+) <-> CO(2) + agmatinium(2+)  (intracellular)
   Genes: azin2

36. L-ornithine carboxy-lyase (putrescine-forming), EC 4.1.1.17
   H(+) + L-ornithinium(1+) <-> putrescine + CO(2)  (intracellular)
   Genes: odc1

37. N-Acetylputrescine acetylhydrolase, EC 3.5.1.62
   putrescine + acetate <-> N-acetylputrescinium + H2O  (intracellular)
   Genes: sat1

38. L-Arginine iminohydrolase, EC 3.5.3.15, 3.5.3.6
   H2O + L-argininium(1+) <-> NH4(+) + L-citrulline zwitterion  (intracellular)
   Genes: nos3 or nos2 or nos1

39. N-(omega)-Hydroxyarginine,NADPH:oxygen oxidoreductase (nitric-oxide-forming), EC 1.14.13.165, 1.14.13.39
   H(+) + 2 H2O + 2 L-citrulline zwitterion + 2 nitric oxide + NADP(+) <-> 2 H(+) + 2 N(omega)-hydroxyarginine + 2 dioxygen + NADPH  (intracellular)
   Genes: nos3 or nos2 or nos1

40. L-Arginine,NADPH:oxygen oxidoreductase (N-(omega)-hydroxyarginine-forming), EC 1.14.13.165, 1.14.13.39
   H(+) + dioxygen + NADPH + L-argininium(1+) <-> H(+) + N(omega)-hydroxyarginine + H2O + NADP(+)  (intracellular)
   Genes: nos3 or nos2 or nos1

41. L-Arginine,NADPH:oxygen oxidoreductase (nitric-oxide-forming), EC 1.14.13.165, 1.14.13.39
   4 H2O + 2 L-citrulline zwitterion + 2 nitric oxide + 3 NADP(+) <-> H(+) + 4 dioxygen + 3 NADPH + 2 L-argininium(1+)  (intracellular)
   Genes: nos3 or nos2 or nos1

42. D-Proline:oxygen oxidoreductase, EC 1.4.3.3
   H(+) + hydrogen peroxide + 1-pyrroline-2-carboxylate <-> dioxygen + D-proline zwitterion  (intracellular)
   Genes: LOC100557335

43. cis-4-Hydroxy-D-proline:oxygen oxidoreductase (deaminating), EC 1.4.3.3
   H(+) + 4-hydroxy-1-pyrroline-2-carboxylate + hydrogen peroxide <-> cis-4-hydroxy-D-proline zwitterion + dioxygen  (intracellular)
   Genes: LOC100557335

44. L-proline:(acceptor) oxidoreductase, EC 1.5.99.8
   H(+) + AH2 + (S)-1-pyrroline-5-carboxylate <-> L-proline + an oxidized electron acceptor  (intracellular)
   Genes: prodh or pycr1 or pycr3

45. R00135, EC 3.4.11.5
   H2O + a peptide <-> L-proline + a peptide  (intracellular)
   Genes: lap3

46. ATP:creatine N-phosphotransferase, EC 2.7.3.2
   H(+) + ADP + N-phosphocreatinate(2-) <-> ATP + creatine zwitterion  (intracellular)
   Genes: ckb or ckmt2

47. S-Adenosyl-L-methionine:guanidinoacetate N-methyltransferase, EC 2.1.1.2
   H(+) + S-adenosyl-L-homocysteine + creatine zwitterion <-> S-adenosyl-L-methionine + guanidinoacetic acid zwitterion  (intracellular)
   Genes: gamt